Protein modification > phosphorylation > protein serine/threonine phosphatase superfamily > PPP Fe-Zn-dependent phosphatase families > PP7-class phosphatase
Olea europaea, MapMan bin assignment (PLAZA 5.0)

Identifier: 18.4.25.1.6
Parent bin: Protein modification > phosphorylation > protein serine/threonine phosphatase superfamily > PPP Fe-Zn-dependent phosphatase families

Genes assigned to this bin (2):
- Oeu045755.1
- Oeu043410.3
